# Aldh6a1
Organism: Mus musculus (translated from human by orthology)
Evidence: text mining, prediction, high-throughput screens or automatic expansion of pathway diagrams; not curated as such by hand
Identifier: Q9EQ20
Protein name: Methylmalonate-semialdehyde/malonate-semialdehyde dehydrogenase [acylating], mitochondrial

Text-mined or predicted regulation:
Transcription factors without a cited paper, each regulates transcription of Aldh6a1: Ctcf, E2f1, Gata3, Stat1, Tal1 [PAZAR, DoRothEA confidence D]; Foxa1 [ENCODE-proximal]